MapMan bin: 3 > 9 > 2 > 2
Species: Solanum tuberosum
Database: MapMan bin assignment (Mercator4 v7, UniTato)
Identifier: 3.9.2.2
Parent bin: Carbohydrate metabolism > oxidative pentose phosphate pathway > non-oxidative phase

Genes assigned to this bin (1):
- Soltu.DM.05G006110
